Urea cycle in Arenimonas fontis

Class: Nitrogen metabolism. Proteins placed by automatic annotation (unreviewed entries).

Sub-pathway: L-ornithine and urea from L-arginine
Step 1 of 1: arginase (EC 3.5.3.1). Genes: rocF (F0415_05665, A0A5B2ZEE9)
  L-arginine + H2O = urea + L-ornithine [RHEA:20569]
